Organism: Oryza glaberrima
Source: OglaberrimaCyc enzyme list, placed on PMN pathways by enzyme name (computationally predicted pathway/genome database)

Reactions in order:
1. an oxidized electron carrier + glycolate => a reduced two electron carrier + glyoxylate (EC 1.1.99.14)
   enzyme: glycolate dehydrogenase, encoded by ORGLA07G0033900, ORGLA07G0034000
2. acetyl-CoA + H2O + glyoxylate => H+ + (S)-malate + coenzyme A (EC 2.3.3.9)
   enzyme: malate synthase A, encoded by ORGLA04G0137800

Genes (3): ORGLA07G0033900, ORGLA07G0034000, ORGLA04G0137800

The pathway described above is: glycolate and glyoxylate degradation II

Identifier: GLYOXDEG-PWY
Synonyms: glyoxylate degradation
Pathway class: Glycolate Degradation
Evidence in the reference record: experimental

Summary (from the reference record of this pathway):
General background: Glycolate as an intermediate of the photorespiration pathway as well as glyoxylate an compound involved in the glyoxylate cycle are compounds that can branch off from those pathways. Both compounds are recycled as carbon and energy source in the glycolate and glyoxylate degradation (this pathway) which channels the metabolism towards the TCA cycle II (plants and fungi), the central component of carbohydrate metabolism. About the pathway: The two reactions of this pathway are embedded in other pathways as well (see photorespiration, glyoxylate cycle). The first step is catalyzed by glycolate dehydrogenase, the enzyme that oxidizes glycolate and forms glyoxylate. It has not been ruled out that the enzyme might be involved in other catalytic activities in vivo as well [PMID 14966218]. The second step is carried out by malate synthase, one of the key enzymes in the glyoxylate cycle. The enzyme has been identified in Arabidopsis and shown to be partially dispensable for lipid utilization and gluconeogenesis in Arabidopsis seedlings [PMID 15272001]. Usually the enzyme participates in storage lipid mobilization in germinating seeds and seedlings of higher plants by catalyzing the condensation of glyoxylate and acetyl coenzyme A to form malate [PMID 2914930].
